Organism: Clostridium combesii. Proteins placed by automatic annotation (unreviewed entries).

Sub-pathway: CoA from (R)-pantothenate
Step 1 of 5: pantothenate kinase (EC 2.7.1.33). Genes: coaX (CS538_13795, A0A2G7HEC2)
  (R)-pantothenate + ATP = (R)-4'-phosphopantothenate + ADP + H(+) [RHEA:16373]
Step 3 of 5: phosphopantothenoylcysteine decarboxylase (EC 4.1.1.36); phosphopantothenate--cysteine ligase (CTP) (EC 6.3.2.5). Genes: coaBC (CS538_15685, A0A2G7HCR8)
  N-[(R)-4-phosphopantothenoyl]-L-cysteine + H(+) = (R)-4'-phosphopantetheine + CO2 [RHEA:16793]
  (R)-4'-phosphopantothenate + L-cysteine + CTP = N-[(R)-4-phosphopantothenoyl]-L-cysteine + CMP + diphosphate + H(+) [RHEA:19397]
Step 4 of 5: pantetheine-phosphate adenylyltransferase (EC 2.7.7.3). Genes: coaD (CS538_15780, A0A2G7HCQ0)
  (R)-4'-phosphopantetheine + ATP + H(+) = 3'-dephospho-CoA + diphosphate [RHEA:19801]
Step 5 of 5: dephospho-CoA kinase (EC 2.7.1.24). Genes: coaE (CS538_04920, A0A2G7HJD0)
  3'-dephospho-CoA + ATP = ADP + CoA + H(+) [RHEA:18245]

Pathway: coenzyme A biosynthesis (cofactor biosynthesis) in Clostridium combesii.
